Organism: Selaginella moellendorffii
Source: MapMan bin assignment (PLAZA 5.0)

Component RNPS1 (1):
SMO271G0048

Component SRm160 (1):
SMO144G0189

Component PYM (1):
SMO367G0479

Component ACINUS (1):
SMO139G0084

Component PININ (1):
SMO116G0236

MapMan bin: Protein biosynthesis > mRNA quality control > Exon Junction complex (EJC) > peripheral components
Identifier: 17.3.1.2
Parent bin: Protein biosynthesis > mRNA quality control > Exon Junction complex (EJC)
Child terms with annotated genes: Protein biosynthesis > mRNA quality control > Exon Junction complex (EJC) > peripheral components > component RNPS1 (1); Protein biosynthesis > mRNA quality control > Exon Junction complex (EJC) > peripheral components > component SRm160 (1); Protein biosynthesis > mRNA quality control > Exon Junction complex (EJC) > peripheral components > component PYM (1); Protein biosynthesis > mRNA quality control > Exon Junction complex (EJC) > peripheral components > component ACINUS (1); Protein biosynthesis > mRNA quality control > Exon Junction complex (EJC) > peripheral components > component PININ (1)
